Organism: Litoreibacter ponti. Proteins placed by automatic annotation (unreviewed entries).

Member: 4-hydroxybenzoate polyprenyltransferase (EC 2.5.1.39). Genes: ubiA (C8N43_3749, A0A2T6BFU5)
  all-trans-octaprenyl diphosphate + 4-hydroxybenzoate = 4-hydroxy-3-(all-trans-octaprenyl)benzoate + diphosphate [RHEA:27782]
Member: 2-methoxy-6-polyprenyl-1,4-benzoquinol methylase (EC 2.1.1.201); demethylmenaquinone methyltransferase (EC 2.1.1.163). Genes: ubiE (C8N43_2258, A0A2T6BNC7)
  a 2-methoxy-6-(all-trans-polyprenyl)benzene-1,4-diol + S-adenosyl-L-methionine = a 5-methoxy-2-methyl-3-(all-trans-polyprenyl)benzene-1,4-diol + S-adenosyl-L-homocysteine + H(+) [RHEA:28286]
  a 2-demethylmenaquinol + S-adenosyl-L-methionine = a menaquinol + S-adenosyl-L-homocysteine + H(+) [RHEA:42640]
Member: 3-demethylubiquinol 3-O-methyltransferase (EC 2.1.1.64); 2-polyprenyl-6-hydroxyphenol methylase (EC 2.1.1.222). Genes: ubiG (C8N43_2447, A0A2T6BNX8)
  a 3-demethylubiquinol + S-adenosyl-L-methionine = a ubiquinol + S-adenosyl-L-homocysteine + H(+) [RHEA:44380]
  a 3-(all-trans-polyprenyl)benzene-1,2-diol + S-adenosyl-L-methionine = a 2-methoxy-6-(all-trans-polyprenyl)phenol + S-adenosyl-L-homocysteine + H(+) [RHEA:31411]
Other members. Genes: C8N43_1019 (A0A2T6BJZ5), C8N43_2257 (A0A2T6BNL9), C8N43_2369 (A0A2T6BNP2)

Pathway: ubiquinone biosynthesis (cofactor biosynthesis) in Litoreibacter ponti.
